IMP biosynthesis via de novo pathway in Rothia amarae

Class: Purine metabolism. Proteins placed by automatic annotation (unreviewed entries).

Sub-pathway: IMP from 5-formamido-1-(5-phospho-D-ribosyl)imidazole-4-carboxamide
Step 1 of 1: IMP cyclohydrolase (EC 3.5.4.10); phosphoribosylaminoimidazolecarboxamide formyltransferase (EC 2.1.2.3). Genes: purH (IDM48_09135, A0A7H2BIN3)
  IMP + H2O = 5-formamido-1-(5-phospho-D-ribosyl)imidazole-4-carboxamide [RHEA:18445]
  (6R)-10-formyltetrahydrofolate + 5-amino-1-(5-phospho-beta-D-ribosyl)imidazole-4-carboxamide = 5-formamido-1-(5-phospho-D-ribosyl)imidazole-4-carboxamide + (6S)-5,6,7,8-tetrahydrofolate [RHEA:22192]

Sub-pathway: N(1)-(5-phospho-D-ribosyl)glycinamide from 5-phospho-alpha-D-ribose 1-diphosphate
Step 1 of 2: amidophosphoribosyltransferase (EC 2.4.2.14). Genes: purF (IDM48_02335, A0A7H2BKU9)
  5-phospho-beta-D-ribosylamine + L-glutamate + diphosphate = 5-phospho-alpha-D-ribose 1-diphosphate + L-glutamine + H2O [RHEA:14905]
Step 2 of 2: phosphoribosylamine--glycine ligase (EC 6.3.4.13). Genes: purD (IDM48_02365, A0A7H2BKV4)
  5-phospho-beta-D-ribosylamine + glycine + ATP = N(1)-(5-phospho-beta-D-ribosyl)glycinamide + ADP + phosphate + H(+) [RHEA:17453]

Sub-pathway: N(2)-formyl-N(1)-(5-phospho-D-ribosyl)glycinamide from N(1)-(5-phospho-D-ribosyl)glycinamide (10-formyl THF route)
Step 1 of 1: phosphoribosylglycinamide formyltransferase 1 (EC 2.1.2.2). Genes: purN (IDM48_09140, A0A7H2BIN4)
  N(1)-(5-phospho-beta-D-ribosyl)glycinamide + (6R)-10-formyltetrahydrofolate = N(2)-formyl-N(1)-(5-phospho-beta-D-ribosyl)glycinamide + (6S)-5,6,7,8-tetrahydrofolate + H(+) [RHEA:15053]

Sub-pathway: 5-amino-1-(5-phospho-D-ribosyl)imidazole from N(2)-formyl-N(1)-(5-phospho-D-ribosyl)glycinamide
Step 1 of 2: phosphoribosylformylglycinamidine synthase (EC 6.3.5.3). Genes: purS (IDM48_09890, A0A7H2BJ09), purL (IDM48_09900, A0A7H2BJ11)
  N(2)-formyl-N(1)-(5-phospho-beta-D-ribosyl)glycinamide + L-glutamine + ATP + H2O = 2-formamido-N(1)-(5-O-phospho-beta-D-ribosyl)acetamidine + L-glutamate + ADP + phosphate + H(+) [RHEA:17129]
Step 1 of 2: phosphoribosylformylglycinamidine synthase (EC 6.3.5.3); glutaminase (EC 3.5.1.2). Genes: purQ (IDM48_09895, A0A7H2BJ10)
  N(2)-formyl-N(1)-(5-phospho-beta-D-ribosyl)glycinamide + L-glutamine + ATP + H2O = 2-formamido-N(1)-(5-O-phospho-beta-D-ribosyl)acetamidine + L-glutamate + ADP + phosphate + H(+) [RHEA:17129]
  L-glutamine + H2O = L-glutamate + NH4(+) [RHEA:15889]
Step 2 of 2: phosphoribosylformylglycinamidine cyclo-ligase (EC 6.3.3.1). Genes: purM (IDM48_02330, A0A7H2BKU8)
  2-formamido-N(1)-(5-O-phospho-beta-D-ribosyl)acetamidine + ATP = 5-amino-1-(5-phospho-beta-D-ribosyl)imidazole + ADP + phosphate + H(+) [RHEA:23032]

Sub-pathway: 5-amino-1-(5-phospho-D-ribosyl)imidazole-4-carboxylate from 5-amino-1-(5-phospho-D-ribosyl)imidazole (N5-CAIR route)
Step 1 of 2: 5-(carboxyamino)imidazole ribonucleotide synthase (EC 6.3.4.18). Genes: purK (IDM48_08865, A0A7H2BII5)
  5-amino-1-(5-phospho-beta-D-ribosyl)imidazole + hydrogencarbonate + ATP = 5-carboxyamino-1-(5-phospho-D-ribosyl)imidazole + ADP + phosphate + 2 H(+) [RHEA:19317]
Step 2 of 2: 5-(carboxyamino)imidazole ribonucleotide mutase (EC 5.4.99.18). Genes: purE (IDM48_08870, A0A7H2BII6)
  5-carboxyamino-1-(5-phospho-D-ribosyl)imidazole + H(+) = 5-amino-1-(5-phospho-D-ribosyl)imidazole-4-carboxylate [RHEA:13193]

Sub-pathway: 5-amino-1-(5-phospho-D-ribosyl)imidazole-4-carboxamide from 5-amino-1-(5-phospho-D-ribosyl)imidazole-4-carboxylate
Step 1 of 2: phosphoribosylaminoimidazolesuccinocarboxamide synthase (EC 6.3.2.6). Genes: purC (IDM48_02370, A0A7H2BKV5)
  5-amino-1-(5-phospho-D-ribosyl)imidazole-4-carboxylate + L-aspartate + ATP = (2S)-2-[5-amino-1-(5-phospho-beta-D-ribosyl)imidazole-4-carboxamido]succinate + ADP + phosphate + 2 H(+) [RHEA:22628]
Step 2 of 2: adenylosuccinate lyase (EC 4.3.2.2). Genes: purB (IDM48_01875, A0A7H2BKL8)
  N(6)-(1,2-dicarboxyethyl)-AMP = fumarate + AMP [RHEA:16853]
  (2S)-2-[5-amino-1-(5-phospho-beta-D-ribosyl)imidazole-4-carboxamido]succinate = 5-amino-1-(5-phospho-beta-D-ribosyl)imidazole-4-carboxamide + fumarate [RHEA:23920]
